Polypeptide chain elongation in Sediminicurvatus halobius

Class: Protein biosynthesis. Proteins placed by automatic annotation (unreviewed entries).

Other members. Genes: efp (DEM34_17160, A0A2U2MWQ8)
